Pathway: Mitophagy - animal - Gorilla gorilla gorilla (western lowland gorilla)
KEGG pathway ggo04137
Organism: Gorilla gorilla gorilla (western lowland gorilla) (Eukaryotes > Animals > Mammals > Primates)
Projected from a reference pathway through KEGG orthologs, so not all of it need apply to this organism.
Class: Cellular Processes > Transport and catabolism

Mitochondria act as the energy powerhouse of the cell, and are essential for eukaryotic cells to grow and function normally. However, deleterious byproducts of oxidative phosphorylation process called reactive oxidative species (ROS) lead to mitochondrial dysfunction. If the damage is too excessive to be repaired, such mitochondria are selectively recognized and targeted for degradation by a specific mode of autophagy, termed mitophagy. The loss of the mitochondrial membrane potential can induce mitophagy, involving the kinase PINK1 and the E3 ligase Parkin. PINK1 serves as the sensor for the mitochondrial depolarization and recruits Parkin, followed by ubiquitin-dependent recruitment of mitophagy receptors. There are also several PINK1/Parkin-independent mitophagy pathways, in which a group of LIR-containing receptors are required in response to different stimuli. Mitophagy contributes to the maintenance of a healthy mitochondrial network and the prevention of programmed cell death.

## Interactions and regulation (reference wiring, genes placed by orthology)
- Key: -> activation, -| inhibition, => induced expression, =| repressed expression, --- binding, -+- dissociation, ..> indirect effect, -/- lost interaction, ... state change.
- AMFR -> the complex of UBA52 group (UBA52, RPS27A, UBB, UBC, 101146667 [RP-L40e], 101134687 [RP-S27Ae], 109023584 [RP-S27Ae], 109027020 [RP-S27Ae]) + MFN1 group (MFN1, MFN2, RHOT1, RHOT2, FKBP8, TOMM70) (ubiquitination)
- SMURF1/SMURF2 -> the complex of UBA52 group + MFN1 group (ubiquitination)
- TRAF2 -> the complex of UBA52 group + MFN1 group (ubiquitination)
- MARCHF5 -> the complex of UBA52 group + MFN1 group (ubiquitination)
- AMBRA1 -> PINK1; HUWE1
- PINK1 -> BCL2L1 (phosphorylation)
- BCL2L1 -| PGAM5
- PGAM5 -| FUNDC1 (dephosphorylation)
- FUNDC1 --- GABARAPL2 group (GABARAPL2, GABARAP, GABARAPL1, MAP1LC3C, MAP1LC3A, MAP1LC3B, 101126737 [GABARAP], 101136984 [GABARAP], 101133681 [MAP1LC], 101150406 [MAP1LC], 109023730 [MAP1LC])
- HUWE1 -> the complex of UBA52 group + MFN1 group (ubiquitination)
- the complex of PINK1 + TOMM40/TOMM40L/129532220 [TOM40] + TOMM70 + TOMM20/TOMM20L/101139256 [TOM20] + TOMM7/101129414 [TOM7] -> SIAH1/101138854 [SIAH1]; ARIH1; BECN1/BECN2
- the complex of PINK1 + TOMM40/TOMM40L/129532220 [TOM40] + TOMM70 + TOMM20/TOMM20L/101139256 [TOM20] + TOMM7/101129414 [TOM7] -> PRKN (phosphorylation)
- ARIH1 -> the complex of UBA52 group + MFN1 group (ubiquitination)
- SIAH1/101138854 [SIAH1] -> the complex of UBA52 group + MFN1 group (ubiquitination)
- PRKN -> the complex of UBA52 group + MFN1 group (ubiquitination)
- PRKN -| MFN2
- MFN2 --- OPA1
- MUL1 -> the complex of UBA52 group + MFN1 group (ubiquitination)
- TBK1 -> SQSTM1; CALCOCO2; OPTN (phosphorylation)
- CALCOCO2 --- GABARAPL2 group
- SQSTM1 --- GABARAPL2 group
- OPTN --- GABARAPL2 group
- USP8 -> PRKN
- USP15 -| MFN1 group
- MFN1 group --- TAX1BP1; SQSTM1; CALCOCO2; OPTN; NBR1
- TAX1BP1 --- GABARAPL2 group
- NBR1 --- GABARAPL2 group
- USP30 -| MFN1 group
- CSNK2A2/CSNK2A1/CSNK2B -| FUNDC1 (phosphorylation)
- SRC -| FUNDC1 (phosphorylation)
- ULK1 -> FUNDC1; BNIP3; BNIP3L (phosphorylation)
- BNIP3L --- GABARAPL2 group
- BNIP3 --- GABARAPL2 group
- EIF2AK3 phosphorylates EIF2S1
- EIF2S1 -> ATF4/101153927 [ATF4]
- ATF4/101153927 [ATF4] => PRKN
- HRAS group (HRAS, KRAS, NRAS, MRAS, RRAS, RRAS2) -> HIF1A (indirect effect)
- HIF1A => BNIP3; BNIP3L
- MAPK8/MAPK10/MAPK9 -> JUN (phosphorylation)
- E2F1 => BNIP3
- RELA =| BNIP3
- BCL2L13 --- GABARAPL2 group
- FKBP8 --- GABARAPL2 group
- MUL1 --- GABARAPL2 group
- SAMM50 --- GABARAPL2 group
- PHB2 --- GABARAPL2 group
- NLRX1 --- GABARAPL2 group
- MTX3/MTX2/101151730 [MTX] --- GABARAPL2 group
- FOXO3 -> CITED2
- CITED2 =| BNIP3L
- SP1 => BNIP3L
- TP53 => BNIP3L
- 101123872 [RABGEF1] -> RAB5A/RAB5B/RAB5C
- the complex of MON1B/MON1A + CCZ1B/115935294 [CCZ1] -> RAB7A/RAB7B
- PRKN -> MITF; TFEB; TFE3 (indirect effect)
- FIS1 -> TBC1D15/TBC1D17
- TBC1D15/TBC1D17 -> RAB7A/RAB7B

## Genes
- HRAS (101136425): GTPase HRas isoform X1 [K02833]
- UBA52 (101137109): ubiquitin-60S ribosomal protein L40 isoform X2 [K02927]
- 101146667: LOW QUALITY PROTEIN: ubiquitin-like [K02927]
- 101134687: ubiquitin-ribosomal protein eS31 fusion protein-like [K02977]
- RPS27A (101136689): ubiquitin-40S ribosomal protein S27a [K02977]
- 109023584: ubiquitin-ribosomal protein eS31 fusion protein-like [K02977]
- 109027020: ubiquitin-ribosomal protein eS31 fusion protein-like [K02977]
- CSNK2A2 (101123844): casein kinase II subunit alpha' [K03097; EC 2.7.11.1]
- CSNK2A1 (101148559): casein kinase II subunit alpha [K03097; EC 2.7.11.1]
- CSNK2B (101125572): casein kinase II subunit beta isoform X2 [K03115]
- TRAF2 (101144745): TNF receptor-associated factor 2 isoform X1 [K03173; EC 2.3.2.27]
- EIF2S1 (101129388): eukaryotic translation initiation factor 2 subunit 1 [K03237]
- ATF4 (101139584): cyclic AMP-dependent transcription factor ATF-4 [K04374]
- 101153927: cyclic AMP-dependent transcription factor ATF-4 [K04374]
- MAPK8 (101124033): mitogen-activated protein kinase 8 isoform X2 [K04440; EC 2.7.11.24]
- MAPK10 (101133141): mitogen-activated protein kinase 10 isoform X1 [K04440; EC 2.7.11.24]
- MAPK9 (101152026): mitogen-activated protein kinase 9 isoform X1 [K04440; EC 2.7.11.24]
- JUN (101145729): transcription factor AP-1 [K04448]
- TP53 (101133524): cellular tumor antigen p53 isoform X3 [K04451]
- 101138854: E3 ubiquitin-protein ligase SIAH1-like [K04506; EC 2.3.2.27]
- SIAH1 (101149013): E3 ubiquitin-protein ligase SIAH1 isoform X1 [K04506; EC 2.3.2.27]
- PRKN (101154322): E3 ubiquitin-protein ligase parkin isoform X1 [K04556; EC 2.3.2.31]
- BCL2L1 (101142025): bcl-2-like protein 1 isoform X1 [K04570]
- SMURF1 (101135070): E3 ubiquitin-protein ligase SMURF1 isoform X1 [K04678; EC 2.3.2.26]
- SMURF2 (101136832): E3 ubiquitin-protein ligase SMURF2 [K04678; EC 2.3.2.26]
- SP1 (129525695): transcription factor Sp1 isoform X1 [K04684]
- RELA (101150285): transcription factor p65 [K04735]
- TBK1 (101138038): serine/threonine-protein kinase TBK1 isoform X1 [K05410; EC 2.7.11.10]
- PINK1 (101125489): serine/threonine-protein kinase PINK1, mitochondrial [K05688; EC 2.7.11.1]
- SRC (101153251): proto-oncogene tyrosine-protein kinase Src [K05704; EC 2.7.10.2]
- MFN2 (129533021): mitofusin 2 [K06030; EC 3.6.5.-]
- SAMM50 (101132223): outer membrane protein insertion porin family [K07277]
- KRAS (101144039): GTPase KRas isoform X1 [K07827]
- NRAS (101146562): GTPase NRas [K07828]
- RRAS (109024246): ras-related protein R-Ras [K07829]
- RRAS2 (101147763): ras-related protein R-Ras2 isoform X3 [K07830]
- MRAS (101146138): ras-related protein M-Ras [K07831]
- RHOT1 (101149380): mitochondrial Rho GTPase 1 [K07870; EC 3.6.5.-]
- RHOT2 (101127353): mitochondrial Rho GTPase 2 [K07871; EC 3.6.5.-]
- RAB5A (101144180): ras-related protein Rab-5A [K07887]
- RAB5B (101136077): ras-related protein Rab-5B [K07888]
- RAB5C (101126272): ras-related protein Rab-5C [K07889]
- RAB7A (101124687): ras-related protein Rab-7a [K07897; EC 3.6.5.2]
- RAB7B (101139328): ras-related protein Rab-7b [K07898]
- HIF1A (101136350): hypoxia-inducible factor 1-alpha isoform X1 [K08268]
- BECN1 (101130002): beclin-1 isoform X1 [K08334]
- BECN2 (101131888): beclin-2 [K08334]
- 101126737: gamma-aminobutyric acid receptor-associated protein-like 3 [K08341]
- 101136984: gamma-aminobutyric acid receptor-associated protein-like 2 [K08341]
- GABARAPL2 (101141496): gamma-aminobutyric acid receptor-associated protein-like 2 [K08341]
- GABARAP (101146727): gamma-aminobutyric acid receptor-associated protein [K08341]
- GABARAPL1 (101154391): gamma-aminobutyric acid receptor-associated protein-like 1 isoform X2 [K08341]
- UBB (101144449): polyubiquitin-B [K08770]
- UBC (101151508): polyubiquitin-C [K08770]
- EIF2AK3 (101147776): eukaryotic translation initiation factor 2-alpha kinase 3 [K08860; EC 2.7.11.1]
- TFE3 (101125478): transcription factor E3 isoform X1 [K09105]
- FOXO3 (101153605): forkhead box protein O3 [K09408]
- MITF (101135016): microphthalmia-associated transcription factor isoform X2 [K09455]
- FKBP8 (101132928): peptidyl-prolyl cis-trans isomerase FKBP8 isoform X1 [K09574; EC 5.2.1.8]
- MAP1LC3C (101132259): microtubule-associated proteins 1A/1B light chain 3C [K10435]
- 101133681: microtubule-associated protein 1 light chain [K10435]
- MAP1LC3A (101146181): microtubule-associated proteins 1A/1B light chain 3A [K10435]
- 101150406: microtubule-associated proteins 1A/1B light chain 3 beta 2-like [K10435]
- 109023730: microtubule-associated proteins 1A/1B light chain 3B [K10435]
- MAP1LC3B (109025208): microtubule-associated proteins 1A/1B light chain 3B [K10435]
- HUWE1 (101135087): E3 ubiquitin-protein ligase HUWE1 isoform X1 [K10592; EC 2.3.2.26]
- AMFR (101132775): E3 ubiquitin-protein ligase AMFR isoform X2 [K10636; EC 2.3.2.36]
- MARCHF5 (101140069): E3 ubiquitin-protein ligase MARCHF5 [K10660; EC 2.3.2.27]
- TOMM40 (101134701): mitochondrial import receptor subunit TOM40 [K11518]
- TOMM40L (101154126): mitochondrial import receptor subunit TOM40 [K11518]
- 129532220: mitochondrial import receptor subunit TOM40 [K11518]
- USP8 (101133630): ubiquitin carboxyl-terminal hydrolase 8 isoform X1 [K11839; EC 3.4.19.12]
- USP30 (101129120): ubiquitin carboxyl-terminal hydrolase 30 isoform X4 [K11851; EC 3.4.19.12]
- ARIH1 (101138314): E3 ubiquitin-protein ligase ARIH1 isoform X1 [K11968; EC 2.3.2.31]
- NLRX1 (101137416): NLR family member X1 [K12653]
- VCP (101135575): transitional endoplasmic reticulum ATPase isoform X1 [K13525]
- SQSTM1 (101147113): sequestosome-1 isoform X2 [K14381]
- BNIP3 (101132471): BCL2/adenovirus E1B 19 kDa protein-interacting protein 3 [K15464]
- BNIP3L (101133190): BCL2/adenovirus E1B 19 kDa protein-interacting protein 3-like isoform X1 [K15465]
- BCL2L13 (101143128): Bcl-2-like protein 13 [K15485]
- TFEB (101128238): transcription factor EB [K15590]
- PGAM5 (101154277): serine/threonine-protein phosphatase PGAM5, mitochondrial isoform X1 [K15637; EC 3.1.3.16]
- MUL1 (101123675): mitochondrial ubiquitin ligase activator of NFKB 1 isoform X1 [K15688; EC 2.3.2.27]
- OPA1 (101134198): dynamin-like 120 kDa protein, mitochondrial isoform X3 [K17079; EC 3.6.5.5]
- PHB2 (101139016): prohibitin 2 [K17081]
- E2F1 (101137595): transcription factor E2F1 [K17454]
- TOMM70 (101138783): mitochondrial import receptor subunit TOM70 [K17768]
- TOMM20 (101137515): mitochondrial import receptor subunit TOM20 [K17770]
- 101139256: mitochondrial import receptor subunit TOM20 [K17770]
- TOMM20L (101146021): mitochondrial import receptor subunit TOM20 [K17770]
- 101129414: mitochondrial import receptor subunit TOM7 [K17771]
- TOMM7 (101153010): mitochondrial import receptor subunit TOM7 homolog [K17771]
- MTX3 (101127731): metaxin [K17776]
- MTX2 (101140447): metaxin [K17776]
- 101151730: metaxin [K17776]
- ATG9B (101147969): autophagy-related protein 9B isoform X1 [K17907]
- ATG9A (109025455): autophagy-related protein 9A [K17907]
- FIS1 (101124360): mitochondrial fission 1 protein [K17969]
- AMBRA1 (101144271): activating molecule in BECN1-regulated autophagy protein 1 isoform X1 [K17985]
- FUNDC1 (101143989): FUN14 domain-containing protein 1 [K17986]
- NBR1 (101142855): next to BRCA1 gene 1 protein isoform X1 [K17987]
- TBC1D17 (101130022): TBC1 domain family member 17 [K19945]
- OPTN (101127901): optineurin [K19946]
- 101123872: rab5 GDP/GTP exchange factor isoform X1 [K20131]
- TBC1D15 (101145640): TBC1 domain family member 15 isoform X2 [K20168]
- MON1B (101144683): vacuolar fusion protein MON1 homolog B isoform X2 [K20195]
- MON1A (101147074): vacuolar fusion protein MON1 homolog A isoform X1 [K20195]
- USP15 (101129963): ubiquitin carboxyl-terminal hydrolase 15 isoform X1 [K21343; EC 3.4.19.12]
- TAX1BP1 (101131122): tax1-binding protein 1 isoform X1 [K21347]
- CALCOCO2 (129533716): calcium-binding and coiled-coil domain-containing protein 2 [K21348]
- MFN1 (101146251): mitofusin 1 [K21356; EC 3.6.5.-]
- ULK1 (101149691): serine/threonine-protein kinase ULK1 isoform X1 [K21357; EC 2.7.11.1]
- CITED2 (101126644): Cbp/p300-interacting transactivator 2 [K21361]
- CCZ1B (101143855): vacuolar fusion protein CCZ1 homolog B [K27045]
- 115935294: vacuolar fusion protein CCZ1, animal type [K27045]
